A KEGG organism pathway
Organism: Curtobacterium aetherium (Prokaryotes > Bacteria > Actinomycetota > Curtobacterium)
Projected from a reference pathway through KEGG orthologs, so not all of it need apply to this organism.
Only part of this genome's gene assignments is listed here.

Genes:
- mvk (KM842_00630): mevalonate kinase [K00869; EC 2.7.1.36]
- KM842_06210: long-chain fatty acid--CoA ligase [K01897; EC 6.2.1.3]
- KM842_06835: long-chain fatty acid--CoA ligase [K01897; EC 6.2.1.3]
- nudC (KM842_08800): NAD+ diphosphatase [K03426; EC 3.6.1.22]

This pathway is Peroxisome - Curtobacterium aetherium.
KEGG pathway cuf04146
Class: Cellular Processes > Transport and catabolism
